Protein modification > phosphorylation > protein serine/threonine phosphatase superfamily > PPM/PP2C Mn/Mg-dependent phosphatase families > clade I phosphatase
Coffea canephora, MapMan bin assignment (PLAZA 5.0)

Identifier: 18.4.25.2.9
Parent bin: Protein modification > phosphorylation > protein serine/threonine phosphatase superfamily > PPM/PP2C Mn/Mg-dependent phosphatase families

Genes assigned to this bin (2):
- Cc08_g07230
- Cc04_g05220
